Organism: Blastopirellula marina. Proteins placed by automatic annotation (unreviewed entries).

Sub-pathway: 7,8-diaminononanoate from 8-amino-7-oxononanoate (SAM route)
Step 1 of 1: adenosylmethionine--8-amino-7-oxononanoate transaminase (EC 2.6.1.62). Genes: bioA (C5Y98_25355, A0A2S8F7U9), bioA (C5Y83_08490, A0A2S8FW69), bioA (C5Y96_04690, A0A2S8G4U0), bioA (C5Y98_00470, A0A2S8GGM2), bioA (C5Y93_02045, A0A2S8GTT8)
  (8S)-8-amino-7-oxononanoate + S-adenosyl-L-methionine = S-adenosyl-4-methylsulfanyl-2-oxobutanoate + (7R,8S)-7,8-diammoniononanoate [RHEA:16861]

Sub-pathway: biotin from 7,8-diaminononanoate
Step 1 of 2: dethiobiotin synthase (EC 6.3.3.3). Genes: bioD (C5Y83_19955, A0A2S8FK16), bioD (C5Y96_07700, A0A2S8FYS9), bioD (C5Y93_17375, A0A2S8GLG7)
  (7R,8S)-7,8-diammoniononanoate + CO2 + ATP = (4R,5S)-dethiobiotin + ADP + phosphate + 3 H(+) [RHEA:15805]
  (7R,8S)-8-amino-7-(carboxyamino)nonanoate + ATP = (4R,5S)-dethiobiotin + ADP + phosphate + H(+) [RHEA:63684]
Step 2 of 2: biotin synthase (EC 2.8.1.6). Genes: bioB (C5Y96_21405, A0A2S8F1G8), bioB (C5Y83_12060, A0A2S8FQ00), bioB (C5Y98_04510, A0A2S8G8R5), bioB (C5Y93_18100, A0A2S8GJQ6), bioB (C5Y93_00420, A0A2S8GUX5)
  (4R,5S)-dethiobiotin + (sulfur carrier)-SH + 2 reduced [2Fe-2S]-[ferredoxin] + 2 S-adenosyl-L-methionine = (sulfur carrier)-H + biotin + 2 5'-deoxyadenosine + 2 L-methionine + 2 oxidized [2Fe-2S]-[ferredoxin] [RHEA:22060]

Not placed at a step:
Member: 8-amino-7-oxononanoate synthase (EC 2.3.1.47). Genes: bioF (C5Y96_14005, A0A2S8FER8), bioF (C5Y98_15035, A0A2S8FNW2), bioF (C5Y98_14645, A0A2S8FSN1), bioF (C5Y83_01655, A0A2S8G4W8), bioF (C5Y93_00895, A0A2S8GU94)
  6-carboxyhexanoyl-[ACP] + L-alanine + H(+) = (8S)-8-amino-7-oxononanoate + holo-[ACP] + CO2 [RHEA:42288]

Pathway: biotin biosynthesis (cofactor biosynthesis) in Blastopirellula marina.
